AGORA2 Bacteroides xylanisolvens ERR2230097: Ubiquinone and other terpenoid-quinone biosynthesis
Organism: Bacteroides xylanisolvens ERR2230097
18 reactions and 5 genes.

reaction | equation | compartment | EC | gene rule | PMID
CHRPL: Chorismate pyruvate lyase | chorismate -> 4-hydroxybenzoate + Pyruvate | cytosol | 4.1.3.40 | - | -
HBZOPT: Hydroxybenzoate octaprenyltransferase | 4-hydroxybenzoate + all-trans-Octaprenyl diphosphate -> 3-Octaprenyl-4-hydroxybenzoate + Diphosphate | cytosol | 2.5.1.39 | - | -
OPHBDC: Octaprenyl-hydroxybenzoate decarboxylase | 3-Octaprenyl-4-hydroxybenzoate + H+ -> 2-Octaprenylphenol + CO2 | cytosol | 4.1.1.- | - | -
OPHHX3: 2-Octaprenylphenol hydroxylase (anaerobic) | 2-Octaprenylphenol + 2 ATP + 3 H2O + NAD+ -> 2-Octaprenyl-6-hydroxyphenol + 2 ADP + 3 H+ + NADH + 2 phosphate | cytosol | - | - | -
OHPHM: 2-octaprenyl-6-hydroxyphenol methylase | 2-Octaprenyl-6-hydroxyphenol + S-Adenosyl-L-methionine -> 2-Octaprenyl-6-methoxyphenol + S-Adenosyl-L-homocysteine + H+ | cytosol | 2.1.1.222, 2.1.1.64 | - | -
OMPHHX3: 2-octaprenyl-6-methoxyphenol hydroxylase (anaerobic) | 2-Octaprenyl-6-methoxyphenol + 2 ATP + 3 H2O + NAD+ -> 2-Octaprenyl-6-methoxy-1,4-benzoquinol + 2 ADP + 3 H+ + NADH + 2 phosphate | cytosol | 1.14.13.- | - | -
OMBZLM: 2-Octaprenyl-6-methoxy-benzoquinol methylase | 2-Octaprenyl-6-methoxy-1,4-benzoquinol + S-Adenosyl-L-methionine -> 2-Octaprenyl-3-methyl-6-methoxy- 1,4-benzoquinol + S-Adenosyl-L-homocysteine + H+ | cytosol | 2.1.1.201 | - | -
OMMBLHX3: 2-Octaprenyl-3-methyl-6-methoxy-1,4-benzoquinol hydroxylase (anaerobic) | 2-Octaprenyl-3-methyl-6-methoxy- 1,4-benzoquinol + 2 ATP + 3 H2O + NAD+ -> 2-Octaprenyl-3-methyl-5-hydroxy-6-methoxy-1,4-benzoquinol + 2 ADP + 3 H+ + NADH + 2 phosphate | cytosol | 1.14.13.- | - | -
DMQMT: 3-Dimethylubiquinonol 3-methyltransferase | 2-Octaprenyl-3-methyl-5-hydroxy-6-methoxy-1,4-benzoquinol + S-Adenosyl-L-methionine -> S-Adenosyl-L-homocysteine + H+ + Ubiquinol-8 | cytosol | 2.1.1.64 | - | -
ICHORS: isochorismate synthase | chorismate <-> Isochorismate | cytosol | 5.4.99.6 | ERR2230097.contigs.RAST.CDS.4509 or ERR2230097.contigs.RAST.CDS.4509 | -
SEPHCHS: 2-succinyl-5-enolpyruvyl-6-hydroxy-3-cyclohexene-1-carboxylic-acid synthase | 2-Oxoglutarate + H+ + Isochorismate -> 2-Succinyl-5-enolpyruvyl-6-hydroxy-3-cyclohexene-1-carboxylate + CO2 | cytosol | 2.2.1.9 | ERR2230097.contigs.RAST.CDS.4508 | -
SHCHCS3: 2-succinyl-6-hydroxy-2,4-cyclohexadiene-1-carboxylate synthase | 2-Succinyl-5-enolpyruvyl-6-hydroxy-3-cyclohexene-1-carboxylate -> 2-Succinyl-6-hydroxy-2,4-cyclohexadiene-1-carboxylate + Pyruvate | cytosol | 4.2.99.20 | - | -
SUCBZS: O-succinylbenzoate-CoA synthase | 2-Succinyl-6-hydroxy-2,4-cyclohexadiene-1-carboxylate -> H2O + o-Succinylbenzoate | cytosol | 4.2.1.- | ERR2230097.contigs.RAST.CDS.4506 | -
SUCBZL: o-succinylbenzoate-CoA ligase | ATP + CoA + o-Succinylbenzoate -> AMP + Diphosphate + O-Succinylbenzoyl-CoA | cytosol | 6.2.1.26 | ERR2230097.contigs.RAST.CDS.4505 | -
DHNAS: 1,4-dihydroxy-2-naphthoyl-CoA synthase | H+ + O-Succinylbenzoyl-CoA -> 1,4-Dihydroxy-2-naphthoyl-CoA + H2O | cytosol | - | ERR2230097.contigs.RAST.CDS.4507 | -
NPHS: naphthoate synthase | O-Succinylbenzoyl-CoA -> CoA + 1,4-Dihydroxy-2-naphthoate | cytosol | 4.1.3.36 | ERR2230097.contigs.RAST.CDS.4507 | -
DHNAOT4: 1,4-dihydroxy-2-naphthoate octaprenyltransferase | 1,4-Dihydroxy-2-naphthoate + H+ + all-trans-Octaprenyl diphosphate -> 2-Demethylmenaquinol 8 + CO2 + Diphosphate | cytosol | 2.5.1.74 | - | -
AMMQLT8: S-adenosylmethione:2-demthylmenaquinole methyltransferase (menaquinone 8) | 2-Demethylmenaquinol 8 + S-Adenosyl-L-methionine -> S-Adenosyl-L-homocysteine + H+ + Menaquinol 8 | cytosol | 2.1.1.163 | - | -

Genes: ERR2230097.contigs.RAST.CDS.4507, ERR2230097.contigs.RAST.CDS.4509, ERR2230097.contigs.RAST.CDS.4508, ERR2230097.contigs.RAST.CDS.4505, ERR2230097.contigs.RAST.CDS.4506